Organism: Paraburkholderia caffeinitolerans. Proteins placed by automatic annotation (unreviewed entries).

Sub-pathway: L-histidine from 5-phospho-alpha-D-ribose 1-diphosphate
Step 1 of 9: ATP phosphoribosyltransferase (EC 2.4.2.17). Genes: hisG (LMG28688_03111, A0A6J5FZP2)
  1-(5-phospho-beta-D-ribosyl)-ATP + diphosphate = 5-phospho-alpha-D-ribose 1-diphosphate + ATP [RHEA:18473]
Step 2 of 9: phosphoribosyl-ATP diphosphatase (EC 3.6.1.31). Genes: hisE (LMG28688_03119, A0A6J5G451)
  1-(5-phospho-beta-D-ribosyl)-ATP + H2O = 1-(5-phospho-beta-D-ribosyl)-5'-AMP + diphosphate + H(+) [RHEA:22828]
Step 3 of 9: phosphoribosyl-AMP cyclohydrolase (EC 3.5.4.19); phosphoribosyl-ATP diphosphatase (EC 3.6.1.31). Genes: hisI (LMG28688_03118, A0A6J5G1B8)
  1-(5-phospho-beta-D-ribosyl)-5'-AMP + H2O = 1-(5-phospho-beta-D-ribosyl)-5-[(5-phospho-beta-D-ribosylamino)methylideneamino]imidazole-4-carboxamide [RHEA:20049]
  1-(5-phospho-beta-D-ribosyl)-ATP + H2O = 1-(5-phospho-beta-D-ribosyl)-5'-AMP + diphosphate + H(+) [RHEA:22828]
Step 4 of 9: 1-(5-phosphoribosyl)-5-[(5-phosphoribosylamino)methylideneamino]imidazole-4-carboxamide isomerase (EC 5.3.1.16). Genes: hisA (LMG28688_03116, A0A6J5G435)
  1-(5-phospho-beta-D-ribosyl)-5-[(5-phospho-beta-D-ribosylamino)methylideneamino]imidazole-4-carboxamide = 5-[(5-phospho-1-deoxy-D-ribulos-1-ylimino)methylamino]-1-(5-phospho-beta-D-ribosyl)imidazole-4-carboxamide [RHEA:15469]
Step 5 of 9: imidazole glycerol-phosphate synthase (EC 4.3.2.10). Genes: hisF (LMG28688_03117, A0A6J5FZU2)
  5-[(5-phospho-1-deoxy-D-ribulos-1-ylimino)methylamino]-1-(5-phospho-beta-D-ribosyl)imidazole-4-carboxamide + L-glutamine = D-erythro-1-(imidazol-4-yl)glycerol 3-phosphate + 5-amino-1-(5-phospho-beta-D-ribosyl)imidazole-4-carboxamide + L-glutamate + H(+) [RHEA:24793]
Step 5 of 9: imidazole glycerol-phosphate synthase (EC 4.3.2.10); glutaminase (EC 3.5.1.2). Genes: hisH (LMG28688_03115, A0A6J5FZQ1)
  5-[(5-phospho-1-deoxy-D-ribulos-1-ylimino)methylamino]-1-(5-phospho-beta-D-ribosyl)imidazole-4-carboxamide + L-glutamine = D-erythro-1-(imidazol-4-yl)glycerol 3-phosphate + 5-amino-1-(5-phospho-beta-D-ribosyl)imidazole-4-carboxamide + L-glutamate + H(+) [RHEA:24793]
  L-glutamine + H2O = L-glutamate + NH4(+) [RHEA:15889]
Step 6 of 9: imidazoleglycerol-phosphate dehydratase (EC 4.2.1.19). Genes: hisB (LMG28688_03114, A0A6J5G309)
  D-erythro-1-(imidazol-4-yl)glycerol 3-phosphate = 3-(imidazol-4-yl)-2-oxopropyl phosphate + H2O [RHEA:11040]
Step 7 of 9: histidinol-phosphate transaminase (EC 2.6.1.9). Genes: hisC_2 (LMG28688_01898, A0A6J5FP93), hisC_4 (LMG28688_02407, A0A6J5FY82), hisC2 (LMG28688_03113, A0A6J5FZT6), hisC_8 (LMG28688_04821, A0A6J5GHA9)
  L-histidinol phosphate + 2-oxoglutarate = 3-(imidazol-4-yl)-2-oxopropyl phosphate + L-glutamate [RHEA:23744]
Step 9 of 9: histidinol dehydrogenase (EC 1.1.1.23). Genes: hisD (LMG28688_03112, A0A6J5G425)
  L-histidinol + 2 NAD(+) + H2O = L-histidine + 2 NADH + 3 H(+) [RHEA:20641]

Not placed at a step:
Other members. Genes: hisZ (LMG28688_02933, A0A6J5FXX5)

Pathway: L-histidine biosynthesis (amino-acid biosynthesis) in Paraburkholderia caffeinitolerans.
